One subsystem of Path2Models BMID000000142439, a genome-scale metabolic model of Pseudomonas poae RE*1-1-14: 23 reactions and 26 genes.
The model assigns no subsystems; reactions are grouped by the KEGG pathway of their KEGG reaction, so a group may be only a fragment of its pathway. Arrows are two-way because the pipeline did not curate directions.

reaction | equation | compartment | EC | gene rule | PMID
10-Formyltetrahydrofolate:L-methionyl-tRNA N-formyltransferase | (6S)-5,6,7,8-tetrahydrofolate + N-formylmethionyl-tRNA(fMet) <-> 10-formyltetrahydrofolate(2-) + Met-tRNA(Met) | intracellular | 2.1.2.9 | fmt [H045_21200] | -
L-Methionine:tRNAMet ligase (AMP-forming) | H(+) + diphosphate(3-) + AMP + Met-tRNA(Met) <-> ATP + L-methionine zwitterion + tRNA(Met) | intracellular | 6.1.1.10 | metG [H045_02695] | -
L-Cysteine:tRNA(Cys) ligase (AMP-forming) | H(+) + ATP + L-cysteine zwitterion + tRNA(Cys) <-> diphosphate(3-) + AMP + L-cysteinyl-tRNA(Cys) | intracellular | 6.1.1.16 | cysS [H045_11480] | -
L-glutamate:tRNA(Glu) ligase (AMP-forming) | ATP + L-glutamate + tRNA(Glu) <-> diphosphate(3-) + AMP + L-glutamyl-tRNA(Glu) | intracellular | 6.1.1.17, 6.1.1.24 | gltX [H045_12255] | -
Glu-tRNA(Gln):L-glutamine amido-ligase(ADP-forming) | H2O + ATP + L-glutamine zwitterion + L-glutamyl-tRNA(Glu) <-> 2 H(+) + ADP + L-glutamate + Gln-tRNA(Gln) + phosphate | intracellular | 6.3.5.7 | gatB [H045_01070] or gatA [H045_01075] or gatC [H045_01080] or H045_RS02285 [H045_02300] | -
L-Glutamine:tRNA(Gln) ligase (AMP-forming) | H(+) + diphosphate(3-) + AMP + Gln-tRNA(Gln) <-> ATP + L-glutamine zwitterion + tRNA(Gln) | intracellular | 6.1.1.18 | H045_RS11375 [H045_11485] | -
Asp-tRNA(Asn):L-glutamine amido-ligase (ADP-forming) | H2O + ATP + L-glutamine zwitterion + L-aspartyl-tRNA(Asn) <-> 2 H(+) + ADP + L-glutamate + Asn-tRNA(Asn) + phosphate | intracellular | 6.3.5.6 | gatB [H045_01070] or gatA [H045_01075] or gatC [H045_01080] or H045_RS02285 [H045_02300] | -
L-Isoleucine:tRNA(Ile) ligase (AMP-forming) | H(+) + diphosphate(3-) + AMP + L-isoleucyl-tRNA(Ile) <-> L-isoleucine zwitterion + ATP + tRNA(Ile) | intracellular | 6.1.1.5 | ileS [H045_00665] | -
L-Histidine:tRNA(His) ligase (AMP-forming) | H(+) + diphosphate(3-) + AMP + L-histidyl-tRNA(His) <-> L-histidine zwitterion + ATP + tRNA(His) | intracellular | 6.1.1.21 | hisS [H045_16150] | -
L-Phenylalanine:tRNA(Ala) ligase (AMP-forming) | H(+) + diphosphate(3-) + AMP + L-phenylalanyl-tRNA(Phe) <-> ATP + tRNA(Phe) + L-phenylalanine | intracellular | 6.1.1.20 | pheT [H045_11980] or pheS [H045_11985] | -
L-Arginine:tRNA(Arg) ligase (AMP-forming) | 2 H(+) + diphosphate(3-) + AMP + Arg-tRNA(Arg) <-> ATP + L-argininium(1+) + tRNA(Arg) | intracellular | 6.1.1.19 | argS [H045_22885] | -
glycine:tRNA(Gly) ligase (AMP-forming) | H(+) + diphosphate(3-) + AMP + glycyl-tRNA(Gly) <-> glycine + ATP + tRNA(Gly) | intracellular | 6.1.1.14 | glyS [H045_21165] or glyQ [H045_21170] | -
L-Aspartate:tRNA(Asp) ligase (AMP-forming) | ATP + L-aspartate(1-) + tRNA(Asp) <-> diphosphate(3-) + AMP + L-aspartyl-tRNA(Asn) | intracellular | 6.1.1.12, 6.1.1.23 | aspS [H045_15465] | -
L-Serine:tRNA(Ser) ligase (AMP-forming) | H(+) + diphosphate(3-) + AMP + L-seryl-tRNA(Ser) <-> ATP + L-serine + tRNA(Ser) | intracellular | 6.1.1.11 | serS [H045_11175] | -
L-serine:tRNASec ligase (AMP-forming) | H(+) + ATP + L-serine + tRNA(Sec) <-> diphosphate(3-) + AMP + L-seryl-tRNA(Sec) | intracellular | 6.1.1.11 | serS [H045_11175] | -
L-Valine:tRNAVal ligase (AMP-forming) | H(+) + diphosphate(3-) + AMP + L-valyl-tRNA(Val) <-> L-valine zwitterion + ATP + tRNA(Val) | intracellular | 6.1.1.9 | H045_RS02190 [H045_02205] | -
L-Alanine:tRNA(Ala) ligase (AMP-forming) | H(+) + diphosphate(3-) + AMP + Ala-tRNA(Ala) <-> ATP + L-alanine zwitterion + tRNA(Ala) | intracellular | 6.1.1.7 | alaS [H045_14785] | -
L-Lysine:tRNALys ligase (AMP-forming) | H(+) + ATP + L-lysinium(1+) + MNXM95609 <-> diphosphate(3-) + AMP + L-lysyl-tRNA(Lys) | intracellular | 6.1.1.6 | lysS [H045_02970] | -
L-Leucine:tRNA(Leu) ligase (AMP-forming) | H(+) + diphosphate(3-) + AMP + Leu-tRNA(Leu) <-> L-leucine zwitterion + ATP + tRNA(Leu) | intracellular | 6.1.1.4 | leuS [H045_17445] | -
L-Threonine:tRNA(Thr) ligase (AMP-forming) | H(+) + diphosphate(3-) + AMP + L-threonyl-tRNA(Thr) <-> L-threonine zwitterion + ATP + tRNA(Thr) | intracellular | 6.1.1.3 | thrS [H045_12005] | -
L-Tryptophan -tRNA(Trp) ligase (AMP-forming) | H(+) + diphosphate(3-) + AMP + L-tryptophyl-tRNA(Trp) <-> ATP + tRNA(Trp) + L-tryptophan zwitterion | intracellular | 6.1.1.2 | H045_RS00985 [H045_00970] | -
L-Tyrosine:tRNA(Tyr) ligase (AMP-forming) | H(+) + diphosphate(3-) + AMP + L-tyrosyl-tRNA(Tyr) <-> ATP + L-tyrosine zwitterion + tRNA(Tyr) | intracellular | 6.1.1.1 | tyrS [H045_18100] | -
L-proline:tRNA(Pro) ligase (AMP-forming) | H(+) + diphosphate(3-) + AMP + L-prolyl-tRNA(Pro) <-> L-proline + ATP + tRNA(Pro) | intracellular | 6.1.1.15 | H045_RS15750 [H045_15805] | -

Genes: fmt, gltX, ileS, hisS, pheT, pheS, argS, H045_RS11375, cysS, glyS, glyQ, aspS, serS, metG, H045_RS02190, alaS, lysS, leuS, thrS, H045_RS00985, tyrS, H045_RS15750, gatB, gatA, gatC, H045_RS02285

Subsystem: Aminoacyl-tRNA biosynthesis